Sulfur metabolism in Enterococcus saccharolyticus 30 1
Subsystem of AGORA2 Enterococcus saccharolyticus 30 1, a genome-scale metabolic model of Enterococcus saccharolyticus 30 1, version 2.01. It holds 6 reactions and 15 genes.

reaction | equation | compartment | EC | gene rule | PMID
ACOASL: S-Alkyl-L-cysteine S-oxide alkyl-sulfenate-lyase | S-Alkyl-L-cysteine S-oxide <-> 2-aminoacrylic acid + Alkyl sulfenate | cytosol | - | WP_005471335.1 or WP_005470431.1 or HMPREF9478_RS11570 | -
H2O2OR: thiol-containing-reductant:hydroperoxide oxidoreductase | 2 Aryl thiol + Hydroperoxide <-> H2O + alcohol + Oxidized thiol-containing reductant (R-S-S-R) | cytosol | - | WP_003125989.1 or WP_003126733.1 | -
MESAAOR: 2-mercaptoethanesulfonate,acetoacetate:NADP+ oxidoreductase | Acetoacetate + Coenzyme M + NADP+ <-> CO2 + NADPH + 2-(2-Oxopropylthio)ethanesulfonate | cytosol | - | WP_003126271.1 | -
MPTGPH: S-Methyl-3-phospho-1-thio-D-glycerate phosphohydrolase | H2O + S-Methyl-3-phospho-1-thio-D-glycerate <-> H+ + S-Methyl-1-thio-D-glycerate + phosphate | cytosol | - | HMPREF9478_RS06925 or WP_005472574.1 | -
TRDRr: Thioredoxin reductase (EC 1.8.1.9) | H+ + NADPH + Oxidized thioredoxin <-> NADP+ + Reduced thioredoxin | cytosol | 1.8.1.9 | HMPREF9478_RS05825 or HMPREF9478_RS11580 | -
TSULST: Thiosulfate thiol sulfurtransferase | 2 Reduced glutathione + thiosulfate(2-) <-> Oxidized glutathione + Hydrogen sulfide + Sulfite | cytosol | - | WP_003128305.1 or HMPREF9478_RS07045 or WP_003128155.1 or WP_003128156.1 or HMPREF9478_RS01855 | -